IMP biosynthesis via de novo pathway in Campylobacter massiliensis

Class: Purine metabolism. Proteins placed by automatic annotation (unreviewed entries).

Sub-pathway: IMP from 5-formamido-1-(5-phospho-D-ribosyl)imidazole-4-carboxamide
Step 1 of 1: IMP cyclohydrolase (EC 3.5.4.10); phosphoribosylaminoimidazolecarboxamide formyltransferase (EC 2.1.2.3). Genes: purH (H7R39_07605, A0A842JAX5)
  IMP + H2O = 5-formamido-1-(5-phospho-D-ribosyl)imidazole-4-carboxamide [RHEA:18445]
  (6R)-10-formyltetrahydrofolate + 5-amino-1-(5-phospho-beta-D-ribosyl)imidazole-4-carboxamide = 5-formamido-1-(5-phospho-D-ribosyl)imidazole-4-carboxamide + (6S)-5,6,7,8-tetrahydrofolate [RHEA:22192]

Sub-pathway: N(1)-(5-phospho-D-ribosyl)glycinamide from 5-phospho-alpha-D-ribose 1-diphosphate
Step 1 of 2: amidophosphoribosyltransferase (EC 2.4.2.14). Genes: purF (H7R39_03950, A0A842J3R1)
  5-phospho-beta-D-ribosylamine + L-glutamate + diphosphate = 5-phospho-alpha-D-ribose 1-diphosphate + L-glutamine + H2O [RHEA:14905]
Step 2 of 2: phosphoribosylamine--glycine ligase (EC 6.3.4.13). Genes: purD (H7R39_01000, A0A842J713)
  5-phospho-beta-D-ribosylamine + glycine + ATP = N(1)-(5-phospho-beta-D-ribosyl)glycinamide + ADP + phosphate + H(+) [RHEA:17453]

Sub-pathway: N(2)-formyl-N(1)-(5-phospho-D-ribosyl)glycinamide from N(1)-(5-phospho-D-ribosyl)glycinamide (10-formyl THF route)
Step 1 of 1: phosphoribosylglycinamide formyltransferase 1 (EC 2.1.2.2). Genes: purN (H7R39_04525, A0A842J404)
  N(1)-(5-phospho-beta-D-ribosyl)glycinamide + (6R)-10-formyltetrahydrofolate = N(2)-formyl-N(1)-(5-phospho-beta-D-ribosyl)glycinamide + (6S)-5,6,7,8-tetrahydrofolate + H(+) [RHEA:15053]

Sub-pathway: 5-amino-1-(5-phospho-D-ribosyl)imidazole from N(2)-formyl-N(1)-(5-phospho-D-ribosyl)glycinamide
Step 1 of 2: phosphoribosylformylglycinamidine synthase (EC 6.3.5.3). Genes: purL (H7R39_07590, A0A842J5F7), purS (H7R39_08555, A0A842JB46)
  N(2)-formyl-N(1)-(5-phospho-beta-D-ribosyl)glycinamide + L-glutamine + ATP + H2O = 2-formamido-N(1)-(5-O-phospho-beta-D-ribosyl)acetamidine + L-glutamate + ADP + phosphate + H(+) [RHEA:17129]
Step 1 of 2: phosphoribosylformylglycinamidine synthase (EC 6.3.5.3); glutaminase (EC 3.5.1.2). Genes: purQ (H7R39_08560, A0A842JD23)
  N(2)-formyl-N(1)-(5-phospho-beta-D-ribosyl)glycinamide + L-glutamine + ATP + H2O = 2-formamido-N(1)-(5-O-phospho-beta-D-ribosyl)acetamidine + L-glutamate + ADP + phosphate + H(+) [RHEA:17129]
  L-glutamine + H2O = L-glutamate + NH4(+) [RHEA:15889]
Step 2 of 2: phosphoribosylformylglycinamidine cyclo-ligase (EC 6.3.3.1). Genes: purM (H7R39_04995, A0A842J766)
  2-formamido-N(1)-(5-O-phospho-beta-D-ribosyl)acetamidine + ATP = 5-amino-1-(5-phospho-beta-D-ribosyl)imidazole + ADP + phosphate + H(+) [RHEA:23032]

Sub-pathway: 5-amino-1-(5-phospho-D-ribosyl)imidazole-4-carboxylate from 5-amino-1-(5-phospho-D-ribosyl)imidazole (N5-CAIR route)
Step 2 of 2: 5-(carboxyamino)imidazole ribonucleotide mutase (EC 5.4.99.18). Genes: purE (H7R39_07060, A0A842J8A7)
  5-carboxyamino-1-(5-phospho-D-ribosyl)imidazole + H(+) = 5-amino-1-(5-phospho-D-ribosyl)imidazole-4-carboxylate [RHEA:13193]

Sub-pathway: 5-amino-1-(5-phospho-D-ribosyl)imidazole-4-carboxamide from 5-amino-1-(5-phospho-D-ribosyl)imidazole-4-carboxylate
Step 1 of 2: phosphoribosylaminoimidazolesuccinocarboxamide synthase (EC 6.3.2.6). Genes: purC (H7R39_08550, A0A842J6J0)
  5-amino-1-(5-phospho-D-ribosyl)imidazole-4-carboxylate + L-aspartate + ATP = (2S)-2-[5-amino-1-(5-phospho-beta-D-ribosyl)imidazole-4-carboxamido]succinate + ADP + phosphate + 2 H(+) [RHEA:22628]
Step 2 of 2: adenylosuccinate lyase (EC 4.3.2.2). Genes: H7R39_05345 (A0A842JC89)
  (2S)-2-[5-amino-1-(5-phospho-beta-D-ribosyl)imidazole-4-carboxamido]succinate = 5-amino-1-(5-phospho-beta-D-ribosyl)imidazole-4-carboxamide + fumarate [RHEA:23920]
  N(6)-(1,2-dicarboxyethyl)-AMP = fumarate + AMP [RHEA:16853]
